Thymidylate biosynthesis in Noviherbaspirillum UKPF54

Genome GCF_007874125.1 (Betaproteobacteria); 5 of 7 orthologous groups present.

- NrdD, Anaerobic ribonucleoside-triphosphate reductase (COG1328; EC 1.1.98.6): FAY22_RS08715 (WP_146329844.1, 673 aa)
- Dcd, dCTP deaminase (COG0717; EC 3.5.4.13): FAY22_RS04675 (WP_146329137.1, 188 aa)
- Dut, dUTP pyrophosphatase (dUTPase) (COG0756; EC 3.6.1.23): FAY22_RS11375 (WP_146330310.1, 149 aa)
- ThyA, Thymidylate synthase (COG0207; EC 2.1.1.45): FAY22_RS04725 (WP_146329146.1, 264 aa)
- Tmk, Thymidylate kinase (COG0125; EC 2.7.4.9): FAY22_RS06580 (WP_146329475.1, 201 aa)
Not found in this genome: Dut2 (COG4508), ThyX (COG1351)
